Organism: Haladaptatus paucihalophilus DX253. Proteins placed by automatic annotation (unreviewed entries).

Member: purine-nucleoside phosphorylase (EC 2.4.2.1). Genes: SAMN05444342_2331 (E7QTK2)
  a purine D-ribonucleoside + phosphate = a purine nucleobase + alpha-D-ribose 1-phosphate [RHEA:19805]

Pathway: purine nucleoside salvage (purine metabolism) in Haladaptatus paucihalophilus DX253.
